Lipoprotein biosynthesis (signal peptide cleavage) in Corticibacter populi

Class: Protein modification. Proteins placed by automatic annotation (unreviewed entries).

Other members. Genes: lspA (D8I35_07650, A0A3M6QTP0)
